# Cell wall organisation > Casparian strip formation > regulatory protein (ESB1)

Organism: Setaria italica
Source: MapMan bin assignment (PLAZA 5.0)

Genes assigned to this bin (2):
- Seita.5G110100
- Seita.9G448600

Identifier: 21.10.2
Parent bin: Cell wall organisation > Casparian strip formation
